Organism: Oryza sativa ssp. indica
Source: MapMan bin assignment (PLAZA 5.0)

Genes assigned to this bin (1):
- OsR498G0306144900.01

MapMan bin: RNA biosynthesis > DNA-dependent RNA polymerase (Pol) complexes > Pol III catalytic components > subunit 2
Identifier: 15.1.3.2
Parent bin: RNA biosynthesis > DNA-dependent RNA polymerase (Pol) complexes > Pol III catalytic components
